Pathway: Other glycan degradation - Parafrankia sp. EAN1pec
KEGG pathway fre00511
Organism: Parafrankia sp. EAN1pec (Prokaryotes > Bacteria > Actinomycetota > Parafrankia)
Genes are placed on KEGG's reference pathway by orthology. The organism may not use every step.
Class: Metabolism > Glycan biosynthesis and metabolism

## Genes
Franean1_3159: glycoside hydrolase family 2 sugar binding [K01190; EC 3.2.1.23]
Franean1_3187: glycoside hydrolase family 2 TIM barrel [K01190; EC 3.2.1.23]
Franean1_3193: glycoside hydrolase family 2 sugar binding [K01190; EC 3.2.1.23]
Franean1_3226: glycoside hydrolase family 2 sugar binding [K01190; EC 3.2.1.23]
Franean1_3257: glycoside hydrolase family 2 TIM barrel [K01190; EC 3.2.1.23]
Franean1_4659: glycoside hydrolase family 2 sugar binding [K01190; EC 3.2.1.23]
Franean1_4431: protein of unknown function DUF608 [K17108; EC 3.2.1.45]
